# RNA biosynthesis > RNA polymerase II-dependent transcription > RNA polymerase-II assembly and nuclear import > nuclear import factor (GPN1/QQT2)

Organism: Dioscorea dumetorum
Source: MapMan bin assignment (PLAZA 5.0)

Genes assigned to this bin (2):
- DDU272G0280
- DDU339G0017

Identifier: 15.3.1.3
Parent bin: RNA biosynthesis > RNA polymerase II-dependent transcription > RNA polymerase-II assembly and nuclear import
